Pathway: Riboflavin metabolism - Fructilactobacillus lindneri
KEGG pathway lle00740
Organism: Fructilactobacillus lindneri (Prokaryotes > Bacteria > Bacilli > Fructilactobacillus)
The steps and any description are KEGG's general ones. This genome's genes are matched to them by orthology.
Class: Metabolism > Metabolism of cofactors and vitamins

## Reactions
* D-Ribulose 5-phosphate => L-3,4-Dihydroxybutan-2-one 4-phosphate. D-Ribulose 5-phosphate <=> L-3,4-Dihydroxybutan-2-one 4-phosphate + Formate (R07281, EC 4.1.99.12). Catalysed by 3,4-dihydroxy 2-butanone 4-phosphate synthase: AYR59_01810.
* Riboflavin => FMN. ATP + Riboflavin <=> ADP + FMN (R00549, EC 2.7.1.26). Catalysed by riboflavin kinase / FMN adenylyltransferase: AYR59_05105.
* FMN => FAD. ATP + FMN <=> Diphosphate + FAD (R00161, EC 2.7.7.2). Catalysed by riboflavin kinase / FMN adenylyltransferase: AYR59_05105.
* Dimethylallyl diphosphate => Dimethylallyl phosphate. Dimethylallyl diphosphate + H2O <=> Dimethylallyl phosphate + Orthophosphate (R12896, EC 3.6.1.-). Catalysed by ADP-ribose diphosphatase: AYR59_04360.
* Prenol => Dimethylallyl phosphate. Prenol + ATP <=> Dimethylallyl phosphate + ADP (R12897, EC 2.7.1.-). Catalysed by hydroxyethylthiazole kinase: AYR59_02830.
